Organism: Rattus norvegicus (translated from human by orthology)

Regulation collected from pathway and interaction resources:
1. Binding partners, no direction known: [this gene product] [HINT, HPRD, Lit-BM-17; PMID 20876572, 2453061, 37468522, 6102092]

Target: Mmut
Identifier: D3ZKG1